# Cytoskeleton organisation > microtubular network > microtubule Tubulin heterodimer formation > gamma-Tubulin Ring Complex (gamma-TuRC) > gamma tubulin component TUG1

Organism: Vaccinium macrocarpon
Source: MapMan bin assignment (PLAZA 5.0)

Genes assigned to this bin (2):
- vmacro13149
- vmacro22518

Identifier: 20.1.2.1.1
Parent bin: Cytoskeleton organisation > microtubular network > microtubule Tubulin heterodimer formation > gamma-Tubulin Ring Complex (gamma-TuRC)
